Streptococcus salivarius ATCC 27945
===================================

Carbohydrate-active enzymes of this genome, by CAZy family (locus or protein name [GenBank protein]).
Taxonomy ID: 1304
Lineage: cellular organisms; Bacteria; Bacillati; Bacillota; Bacilli; Lactobacillales; Streptococcaceae; Streptococcus
Glycoside Hydrolases (GH) in 31 proteins; GlycosylTransferases (GT) in 42 proteins; Carbohydrate Esterases (CE) in 2 proteins; Carbohydrate-Binding Modules (CBM) in 9 proteins

GH1
  NX99_08595 [ARI58471.1]
GH2
  NX99_00440 [ARI56991.1]
GH13
  NX99_07340 [ARI58251.1]
  NX99_00405 [ARI56984.1]
  NX99_09105 [ARI58569.1]
  NX99_00400 [ARI56983.1]
  NX99_00360 [ARI56975.1]
GH23
  NX99_01050 [ARI57108.1]
GH25
  NX99_01925 [ARI57272.1]
  NX99_03250 [ARI57521.1]
GH32
  NX99_08125 [ARI58382.1]
  NX99_05180 [ARI57879.1]
GH36
  NX99_00370 [ARI56977.1]
GH66
  NX99_05940 [ARI58025.1]
GH68
  NX99_05175 [ARI57878.1]
GH70
  NX99_00130 [ARI58681.1]
  NX99_02745 [ARI57426.1]
  NX99_02750 [ARI57427.1]
  NX99_02740 [ARI57425.1]
  NX99_00250 [ARI56954.1]
  NX99_00235 [ARI56951.1]
GH73
  NX99_01310 [ARI57160.1]
  NX99_02250 [ARI57332.1]
  NX99_06070 [ARI58045.1]
  NX99_04435 [ARI57744.1]
GH77
  NX99_01860 [ARI57261.1]
GH87
  NX99_03180 [ARI57509.1]
GT2
  NX99_09365 [ARI58616.1]
  NX99_06965 [ARI58181.1]
  NX99_09410 [ARI58625.1]
  NX99_09370 [ARI58617.1]
  NX99_02090 [ARI57304.1]
  NX99_02095 [ARI57305.1]
  NX99_06970 [ARI58182.1]
  NX99_08605 [ARI58473.1]
  NX99_02755 [ARI57428.1]
  NX99_09360 [ARI58615.1]
  NX99_09340 [ARI58611.1]
GT2+GT4
  NX99_09390 [ARI58621.1]
GT2+GT8
  NX99_00045 [ARI56918.1]
GT4
  NX99_08615 [ARI58475.1]
  NX99_02110 [ARI57307.1]
  NX99_02440 [ARI57367.1]
  NX99_04090 [ARI57675.1]
  NX99_09400 [ARI58623.1]
  NX99_09405 [ARI58624.1]
  NX99_02105 [ARI57306.1]
  NX99_00075 [ARI56924.1]
  NX99_04890 [ARI57833.1]
  NX99_04095 [ARI57676.1]
GT5
  NX99_09650 [ARI58670.1]
GT8
  NX99_08610 [ARI58474.1]
  NX99_04885 [ARI57832.1]
  NX99_00080 [ARI56925.1]
  NX99_08600 [ARI58472.1]
GT28
  NX99_03080 [ARI57491.1]
GT35
  NX99_01855 [ARI57260.1]
  NX99_09655 [ARI58671.1]
GT51
  NX99_05620 [ARI57964.1]
  NX99_07410 [ARI58265.1]
  NX99_05720 [ARI57982.1]
GT113
  NX99_00095 [ARI56928.1]
  NX99_02060 [ARI57298.1]
GT119
  NX99_04495 [ARI57755.1]
  NX99_02735 [ARI57424.1]
GT125
  NX99_02085 [ARI57303.1]
GTnc
  NX99_09380 (fragment) [ARI58619.1]
CE4
  NX99_08950 [ARI58538.1]
CE9
  NX99_04405 [ARI57738.1]
CBM41+CBM41+CBM48+GH13
  NX99_01915 [ARI57271.1]
CBM41+CBM48+GH13
  NX99_09630 (fragment) [ARI58666.1]
CBM48+GH13
  NX99_09635 [ARI58667.1]
CBM50
  NX99_07955 [ARI58349.1]
  NX99_04750 [ARI57806.1]
  NX99_06850 [ARI58159.1]
CBM66+GH32+CBM66
  NX99_00830 [ARI57066.1]